Target: A6KS21
Organism: Rattus norvegicus (translated from human by orthology)
Identifier: A6KS21

Regulation collected from pathway and interaction resources:
- Signalling regulators without a cited paper, each activates A6KS21: A0A8I5Y6P1, A6I0W4 [KEGG]
- Binding partners, no direction known: Irf3 [KEGG]